Organism: Planotetraspora mira. Proteins placed by automatic annotation (unreviewed entries).

Sub-pathway: CoA from (R)-pantothenate
Step 1 of 5: pantothenate kinase (EC 2.7.1.33). Genes: coaX (Pmi06nite_46530, A0A8J3TS01), coaA (Pmi06nite_29220, A0A8J3X6E0)
  (R)-pantothenate + ATP = (R)-4'-phosphopantothenate + ADP + H(+) [RHEA:16373]
Step 3 of 5: phosphopantothenoylcysteine decarboxylase (EC 4.1.1.36); phosphopantothenate--cysteine ligase (CTP) (EC 6.3.2.5). Genes: coaBC (Pmi06nite_02170, A0A8J3TT34)
  N-[(R)-4-phosphopantothenoyl]-L-cysteine + H(+) = (R)-4'-phosphopantetheine + CO2 [RHEA:16793]
  (R)-4'-phosphopantothenate + L-cysteine + CTP = N-[(R)-4-phosphopantothenoyl]-L-cysteine + CMP + diphosphate + H(+) [RHEA:19397]
Step 4 of 5: pantetheine-phosphate adenylyltransferase (EC 2.7.7.3). Genes: coaD (Pmi06nite_51100, A0A8J3XCP4)
  (R)-4'-phosphopantetheine + ATP + H(+) = 3'-dephospho-CoA + diphosphate [RHEA:19801]
Step 5 of 5: dephospho-CoA kinase (EC 2.7.1.24). Genes: coaE (Pmi06nite_00660, A0A8J3TL88)
  3'-dephospho-CoA + ATP = ADP + CoA + H(+) [RHEA:18245]

Pathway: coenzyme A biosynthesis (cofactor biosynthesis) in Planotetraspora mira.
